EMBL GEMs Corynebacterium appendicis CIP 107643 DSM 44531: Cell Envelope Biosynthesis
Organism: Corynebacterium appendicis CIP 107643 DSM 44531
80 reactions and 34 genes.
The model file names no subsystems; reactions are grouped by the subsystem or pathway that their identifiers have in BiGG, VMH, KEGG or MetaCyc, so a group may be only a fragment of its pathway.

1. 3-oxoacyl-[acyl-carrier-protein] reductase (n-C4:0), EC 1.1.1.100
   Acetoacetyl-ACP + H+ + NADPH ⇌ (3R)-3-Hydroxyacyl-[acyl-carrier protein] + NADP+  (cytosol)
   Genes: WP_076598475.1 or WP_076598672.1 or WP_076599911.1 or WP_076599956.1

2. 3-hydroxyacyl-[acyl-carrier-protein] dehydratase (n-C4:0), EC 4.2.1.58
   (3R)-3-Hydroxyacyl-[acyl-carrier protein] → But-2-enoyl-[acyl-carrier protein] + H2O  (cytosol)

3. Enoyl-[acyl-carrier-protein] reductase (NADH) (n-C4:0), EC 2.3.1.-
   But-2-enoyl-[acyl-carrier protein] + H+ + NADH → Butyryl-ACP (n-C4:0ACP) + NAD+  (cytosol)
   Genes: WP_076599636.1

4. 3-oxoacyl-[acyl-carrier-protein] synthase (n-C6:0), EC 2.3.1.86
   Butyryl-ACP (n-C4:0ACP) + H+ + Malonyl-[acyl-carrier protein] → 3-Oxohexanoyl-[acyl-carrier protein] + Acyl carrier protein + CO2  (cytosol)

5. 3-oxoacyl-[acyl-carrier-protein] reductase (n-C6:0), EC 2.3.1.86
   3-Oxohexanoyl-[acyl-carrier protein] + H+ + NADPH ⇌ (R)-3-Hydroxyhexanoyl-[acyl-carrier protein] + NADP+  (cytosol)
   Genes: WP_076598475.1 or WP_076598672.1 or WP_076599911.1 or WP_076599956.1

6. Acyl-[acyl-carrier-protein] synthetase (n-C14:0), EC 6.2.1.20
   Acyl carrier protein + ATP + Tetradecanoate (n-C14:0) → AMP + Myristoyl-ACP (n-C14:0ACP) + Diphosphate  (cytosol)
   Genes: WP_076599561.1

7. 3-oxoacyl-[acyl-carrier-protein] synthase (n-C16:0), EC 2.3.1.86
   H+ + Malonyl-[acyl-carrier protein] + Myristoyl-ACP (n-C14:0ACP) → 3-Oxohexadecanoyl-[acyl-carrier protein] + Acyl carrier protein + CO2  (cytosol)

8. 3-oxoacyl-[acyl-carrier-protein] reductase (n-C16:0), EC 2.3.1.86
   3-Oxohexadecanoyl-[acyl-carrier protein] + H+ + NADPH ⇌ R-3-hydroxypalmitoyl-[acyl-carrier protein] + NADP+  (cytosol)
   Genes: WP_076598475.1 or WP_076598672.1 or WP_076599911.1 or WP_076599956.1

9. 3-hydroxyacyl-[acyl-carrier-protein] dehydratase (n-C16:0), EC 4.2.1.59
   R-3-hydroxypalmitoyl-[acyl-carrier protein] → H2O + Trans-Hexadec-2-enoyl-[acyl-carrier protein]  (cytosol)

10. Enoyl-[acyl-carrier-protein] reductase (NADH) (n-C16:0), EC 1.3.1.9
   H+ + NADH + Trans-Hexadec-2-enoyl-[acyl-carrier protein] → NAD+ + Palmitoyl-ACP (n-C16:0ACP)  (cytosol)
   Genes: WP_076599636.1

11. 3-oxoacyl-[acyl-carrier-protein] synthase (n-C18:0), EC 2.3.1.41
   H+ + Malonyl-[acyl-carrier protein] + Palmitoyl-ACP (n-C16:0ACP) → 3-Oxooctadecanoyl-[acyl-carrier protein] + Acyl carrier protein + CO2  (cytosol)

12. 3-oxoacyl-[acyl-carrier-protein] reductase (n-C18:0), EC 1.1.1.100
   3-Oxooctadecanoyl-[acyl-carrier protein] + H+ + NADPH ⇌ (R)-3-Hydroxyoctadecanoyl-[acyl-carrier protein] + NADP+  (cytosol)
   Genes: WP_076598475.1 or WP_076598672.1 or WP_076599911.1 or WP_076599956.1

13. 3-hydroxyacyl-[acyl-carrier-protein] dehydratase (n-C18:0), EC 4.2.1.61
   (R)-3-Hydroxyoctadecanoyl-[acyl-carrier protein] → H2O + Trans-octadec-2-enoyl-[acyl-carrier protein]  (cytosol)

14. Enoyl-[acyl-carrier-protein] reductase (NADH) (n-C18:0), EC 1.3.1.9
   H+ + NADH + Trans-octadec-2-enoyl-[acyl-carrier protein] → NAD+ + Octadecanoyl-ACP (n-C18:0ACP)  (cytosol)
   Genes: WP_076599636.1

15. Acyl-[acyl-carrier-protein] synthetase  (n-C14:1), EC 6.2.1.20
   Acyl carrier protein + ATP + Tetradecenoate (n-C14:1) → AMP + Diphosphate + Cis-tetradec-7-enoyl-[acyl-carrier protein] (n-C14:1)  (cytosol)
   Genes: WP_076599561.1

16. Acyl-[acyl-carrier-protein] synthetase  (n-C16:0), EC 6.2.1.20
   Acyl carrier protein + ATP + Hexadecanoate (n-C16:0) → AMP + Palmitoyl-ACP (n-C16:0ACP) + Diphosphate  (cytosol)
   Genes: WP_076599561.1

17. Acyl-[acyl-carrier-protein] synthetase  (n-C16:1)
   Acyl carrier protein + ATP + Hexadecenoate (n-C16:1) → AMP + Cis-hexadec-9-enoyl-[acyl-carrier protein] (n-C16:1) + Diphosphate  (cytosol)
   Genes: WP_076599561.1

18. 3-oxoacyl-[acyl-carrier-protein] synthase (n-C18:1), EC 2.3.1.179
   H+ + Cis-hexadec-9-enoyl-[acyl-carrier protein] (n-C16:1) + Malonyl-[acyl-carrier protein] → 3-oxo-cis-vacc-11-enoyl-[acyl-carrier protein] + Acyl carrier protein + CO2  (cytosol)

19. 3-oxoacyl-[acyl-carrier-protein] reductase (n-C18:1), EC 1.1.1.100
   3-oxo-cis-vacc-11-enoyl-[acyl-carrier protein] + H+ + NADPH → (R)-3-hydroxy-cis-vacc-11-enoyl-[acyl-carrier protein] + NADP+  (cytosol)
   Genes: WP_076598475.1 or WP_076598672.1 or WP_076599911.1 or WP_076599956.1

20. 3-hydroxyacyl-[acyl-carrier-protein] dehydratase (n-C18:1), EC 4.2.1.61
   (R)-3-hydroxy-cis-vacc-11-enoyl-[acyl-carrier protein] → H2O + Trans-3-cis-11-vacceoyl-[acyl-carrier protein]  (cytosol)

21. Enoyl-[acyl-carrier-protein] reductase (NADH) (n-C18:1), EC 1.3.1.9
   H+ + NADH + Trans-3-cis-11-vacceoyl-[acyl-carrier protein] → NAD+ + Cis-octadec-11-enoyl-[acyl-carrier protein] (n-C18:1)  (cytosol)
   Genes: WP_076599636.1

22. Acyl-[acyl-carrier-protein] synthetase  (n-C18:1)
   Acyl carrier protein + ATP + Octadecenoate (n-C18:1) → AMP + Cis-octadec-11-enoyl-[acyl-carrier protein] (n-C18:1) + Diphosphate  (cytosol)
   Genes: WP_076599561.1

23. Acyl-[acyl-carrier-protein] synthetase  (n-C18:0), EC 6.2.1.20
   Acyl carrier protein + ATP + Octadecanoate (n-C18:0) → AMP + Octadecanoyl-ACP (n-C18:0ACP) + Diphosphate  (cytosol)
   Genes: WP_076599561.1

24. Acyl-[acyl-carrier-protein] synthetase  (n-C12:0), EC 6.2.1.
   Acyl carrier protein + ATP + Dodecanoate (n-C12:0) → AMP + Dodecanoyl-ACP (n-C12:0ACP) + Diphosphate  (cytosol)
   Genes: WP_076599561.1

25. 3-oxoacyl-[acyl-carrier-protein] synthase (n-C14:0), EC 2.3.1.86
   Dodecanoyl-ACP (n-C12:0ACP) + H+ + Malonyl-[acyl-carrier protein] → 3-Oxotetradecanoyl-[acyl-carrier protein] + Acyl carrier protein + CO2  (cytosol)

26. 3-oxoacyl-[acyl-carrier-protein] reductase (n-C14:0), EC 2.3.1.86
   3-Oxotetradecanoyl-[acyl-carrier protein] + H+ + NADPH ⇌ (R)-3-Hydroxytetradecanoyl-[acyl-carrier protein] + NADP+  (cytosol)
   Genes: WP_076598475.1 or WP_076598672.1 or WP_076599911.1 or WP_076599956.1

27. Acyl-[acyl-carrier-protein] synthetase  (n-C10:0), EC 6.2.1.20
   Acyl carrier protein + ATP + Decanoate (n-C10:0) → AMP + Decanoyl-ACP (n-C10:0ACP) + Diphosphate  (cytosol)
   Genes: WP_076599561.1

28. 3-oxoacyl-[acyl-carrier-protein] synthase (n-C12:0), EC 2.3.1.86
   Decanoyl-ACP (n-C10:0ACP) + H+ + Malonyl-[acyl-carrier protein] → 3-Oxododecanoyl-[acyl-carrier protein] + Acyl carrier protein + CO2  (cytosol)

29. 3-oxoacyl-[acyl-carrier-protein] reductase (n-C12:0), EC 2.3.1.86
   3-Oxododecanoyl-[acyl-carrier protein] + H+ + NADPH ⇌ (R)-3-Hydroxydodecanoyl-[acyl-carrier protein] + NADP+  (cytosol)
   Genes: WP_076598475.1 or WP_076598672.1 or WP_076599911.1 or WP_076599956.1

30. 3-hydroxyacyl-[acyl-carrier-protein] dehydratase (n-C12:0), EC 4.2.1.59
   (R)-3-Hydroxydodecanoyl-[acyl-carrier protein] → H2O + Trans-Dodec-2-enoyl-[acyl-carrier protein]  (cytosol)

31. Enoyl-[acyl-carrier-protein] reductase (NADH) (n-C12:0), EC 2.3.1.-
   H+ + NADH + Trans-Dodec-2-enoyl-[acyl-carrier protein] → Dodecanoyl-ACP (n-C12:0ACP) + NAD+  (cytosol)
   Genes: WP_076599636.1

32. D-alanine-D-alanine ligase (reversible), EC 6.3.2.4
   2 D-Alanine + ATP ⇌ ADP + D-Alanyl-D-alanine + H+ + Phosphate  (cytosol)
   Genes: WP_076598617.1 or WP_084560508.1

33. UDP-N-acetylmuramoyl-L-alanyl-D-glutamyl-meso-2,6-diaminopimeloyl-D-alanyl-D-alanine synthetase, EC 6.3.2.10
   D-Alanyl-D-alanine + ATP + UDP-N-acetylmuramoyl-L-alanyl-D-gamma-glutamyl-meso-2,6-diaminopimelate → ADP + H+ + Phosphate + UDP-N-acetylmuramoyl-L-alanyl-D-glutamyl-meso-2,6-diaminopimeloyl-D-alanyl-D-alanine  (cytosol)
   Genes: WP_076598710.1

34. Phospho-N-acetylmuramoyl-pentapeptide-transferase (meso-2,6-diaminopimelate), EC 2.7.8.13
   Undecaprenyl phosphate + UDP-N-acetylmuramoyl-L-alanyl-D-glutamyl-meso-2,6-diaminopimeloyl-D-alanyl-D-alanine → Undecaprenyl-diphospho-N-acetylmuramoyl-L-alanyl-D-glutamyl-meso-2,6-diaminopimeloyl-D-alanyl-D-alanine + UMP  (cytosol)
   Genes: WP_076598711.1

35. UDP-N-acetylglucosamine-N-acetylmuramyl-(pentapeptide)pyrophosphoryl-undecaprenol N-acetylglucosamine transferase, EC 2.4.1.227
   UDP-N-acetyl-D-glucosamine + Undecaprenyl-diphospho-N-acetylmuramoyl-L-alanyl-D-glutamyl-meso-2,6-diaminopimeloyl-D-alanyl-D-alanine → H+ + Undecaprenyl-diphospho-N-acetylmuramoyl-(N-acetylglucosamine)-L-ala-D-glu-meso-2,6-diaminopimeloyl-D-ala-D-ala + UDP  (cytosol)
   Genes: WP_076598713.1

36. Fatty-acid-CoA ligase (decanoate transport via vectoral Co-A coupling)
   ATP [cytosol] + CoA [cytosol] + Decanoate (n-C10:0) [periplasm] + H+ [periplasm] → AMP [cytosol] + Decanoyl-CoA (n-C10:0CoA) [cytosol] + H+ [cytosol] + Diphosphate [cytosol]
   Genes: WP_076598118.1 or WP_076598377.1 or WP_076599653.1

37. Fatty-acid-CoA thioesterase (decanoate), EC 3.1.2.2
   Decanoyl-CoA (n-C10:0CoA) + H2O → CoA + Decanoate (n-C10:0) + H+  (cytosol)

38. Fatty-acid-CoA ligase (dodecanoate transport via vectoral Co-A coupling)
   ATP [cytosol] + CoA [cytosol] + Dodecanoate (n-C12:0) [periplasm] + H+ [periplasm] → AMP [cytosol] + Dodecanoyl-CoA (n-C12:0CoA) [cytosol] + H+ [cytosol] + Diphosphate [cytosol]
   Genes: WP_076598118.1 or WP_076598377.1 or WP_076599653.1

39. Fatty-acid-CoA ligase (tetradecanoate transport via vectoral Co-A coupling)
   ATP [cytosol] + CoA [cytosol] + H+ [periplasm] + Tetradecanoate (n-C14:0) [periplasm] → AMP [cytosol] + H+ [cytosol] + Diphosphate [cytosol] + Tetradecanoyl-CoA (n-C14:0CoA) [cytosol]
   Genes: WP_076598118.1 or WP_076598377.1 or WP_076599653.1

40. Fatty-acid-CoA thioesterase (tetradecanoate), EC 3.1.2.2
   H2O + Tetradecanoyl-CoA (n-C14:0CoA) → CoA + H+ + Tetradecanoate (n-C14:0)  (cytosol)
   Genes: WP_076598949.1

41. Fatty-acid-CoA ligase (tetradecenoate transport via vectoral Co-A coupling)
   ATP [cytosol] + CoA [cytosol] + H+ [periplasm] + Tetradecenoate (n-C14:1) [periplasm] → AMP [cytosol] + H+ [cytosol] + Diphosphate [cytosol] + Tetradecenoyl-CoA (n-C14:1CoA) [cytosol]
   Genes: WP_076598118.1 or WP_076598377.1

42. Fatty-acid-CoA thioesterase (tetradecenoate)
   H2O + Tetradecenoyl-CoA (n-C14:1CoA) → CoA + H+ + Tetradecenoate (n-C14:1)  (cytosol)

43. Fatty-acid-CoA ligase (hexadecanoate transport via vectoral Co-A coupling)
   ATP [cytosol] + CoA [cytosol] + H+ [periplasm] + Hexadecanoate (n-C16:0) [periplasm] → AMP [cytosol] + H+ [cytosol] + Palmitoyl-CoA (n-C16:0CoA) [cytosol] + Diphosphate [cytosol]
   Genes: WP_076598118.1 or WP_076598377.1 or WP_076599653.1

44. Fatty-acid-CoA thioesterase (hexadecanoate), EC 3.1.2.22
   H2O + Palmitoyl-CoA (n-C16:0CoA) → CoA + H+ + Hexadecanoate (n-C16:0)  (cytosol)
   Genes: WP_076598949.1

45. Fatty-acid-CoA ligase (hexadecenoate transport via vectoral Co-A coupling)
   ATP [cytosol] + CoA [cytosol] + H+ [periplasm] + Hexadecenoate (n-C16:1) [periplasm] → AMP [cytosol] + H+ [cytosol] + Hexadecenoyl-CoA (n-C16:1CoA) [cytosol] + Diphosphate [cytosol]
   Genes: WP_076598118.1 or WP_076598377.1

46. Fatty-acid-CoA thioesterase (hexadecenoate)
   H2O + Hexadecenoyl-CoA (n-C16:1CoA) → CoA + H+ + Hexadecenoate (n-C16:1)  (cytosol)
   Genes: WP_076598949.1

47. Fatty-acid-CoA ligase (octadecanoate transport via vectoral Co-A coupling)
   ATP [cytosol] + CoA [cytosol] + H+ [periplasm] + Octadecanoate (n-C18:0) [periplasm] → AMP [cytosol] + H+ [cytosol] + Diphosphate [cytosol] + Stearoyl-CoA (n-C18:0CoA) [cytosol]
   Genes: WP_076598118.1 or WP_076598377.1

48. Fatty-acid-CoA thioesterase (octadecanoate), EC 3.1.2.2
   H2O + Stearoyl-CoA (n-C18:0CoA) → CoA + H+ + Octadecanoate (n-C18:0)  (cytosol)

49. Fatty-acid-CoA ligase (hexanoate transport via vectoral Co-A coupling)
   ATP [cytosol] + CoA [cytosol] + H+ [periplasm] + Hexanoate (n-C6:0) [periplasm] → AMP [cytosol] + H+ [cytosol] + Hexanoyl-CoA (n-C6:0CoA) [cytosol] + Diphosphate [cytosol]
   Genes: WP_076598118.1 or WP_076598377.1 or WP_076599653.1

50. Fatty-acid-CoA thioesterase (hexanoate)
   H2O + Hexanoyl-CoA (n-C6:0CoA) → CoA + H+ + Hexanoate (n-C6:0)  (cytosol)

51. Fatty-acid-CoA ligase (octanoate transport via vectoral Co-A coupling)
   ATP [cytosol] + CoA [cytosol] + H+ [periplasm] + Octanoate (n-C8:0) [periplasm] → AMP [cytosol] + H+ [cytosol] + Octanoyl-CoA (n-C8:0CoA) [cytosol] + Diphosphate [cytosol]
   Genes: WP_076598118.1 or WP_076598377.1 or WP_076599653.1

52. Glucosamine-1-phosphate N-acetyltransferase, EC 2.3.1.157
   Acetyl-CoA + D-Glucosamine 1-phosphate → N-Acetyl-D-glucosamine 1-phosphate + CoA + H+  (cytosol)
   Genes: WP_076599335.1

53. UDP-N-acetylglucosamine diphosphorylase, EC 2.7.7.23
   N-Acetyl-D-glucosamine 1-phosphate + H+ + UTP → Diphosphate + UDP-N-acetyl-D-glucosamine  (cytosol)
   Genes: WP_076599335.1

54. UDP-N-acetylglucosamine 1-carboxyvinyltransferase, EC 2.5.1.7
   Phosphoenolpyruvate + UDP-N-acetyl-D-glucosamine → Phosphate + UDP-N-acetyl-3-O-(1-carboxyvinyl)-D-glucosamine  (cytosol)
   Genes: WP_076600037.1

55. UDP-N-acetylenolpyruvoylglucosamine reductase, EC 1.3.1.98
   H+ + NADPH + UDP-N-acetyl-3-O-(1-carboxyvinyl)-D-glucosamine → NADP+ + UDP-N-acetylmuramate  (cytosol)
   Genes: WP_076598092.1

56. UDP-N-acetylmuramoyl-L-alanine synthetase, EC 6.3.2.8
   L-Alanine + ATP + UDP-N-acetylmuramate → ADP + H+ + Phosphate + UDP-N-acetylmuramoyl-L-alanine  (cytosol)
   Genes: WP_076598714.1

57. UDP-N-acetylmuramoyl-L-alanyl-D-glutamate synthetase, EC 6.3.2.9
   ATP + D-Glutamate + UDP-N-acetylmuramoyl-L-alanine → ADP + H+ + Phosphate + UDP-N-acetylmuramoyl-L-alanyl-D-glutamate  (cytosol)
   Genes: WP_076598712.1

58. UDP-N-acetylmuramoyl-L-alanyl-D-glutamyl-meso-2,6-diaminopimelate synthetase, EC 6.3.2.13
   Meso-2,6-Diaminoheptanedioate + ATP + UDP-N-acetylmuramoyl-L-alanyl-D-glutamate → ADP + H+ + Phosphate + UDP-N-acetylmuramoyl-L-alanyl-D-gamma-glutamyl-meso-2,6-diaminopimelate  (cytosol)
   Genes: WP_076598155.1 or WP_076598709.1

59. Alpha-D-glucose cytidylyltransferase, EC 2.7.7.33
   CTP + D-Glucose 1-phosphate + H+ ⇌ Diphosphate + CDP-glucose  (cytosol)

60. CDP glucose 4 6 dehydratase, EC 4.2.1.45
   CDP-glucose → H2O + CDP-4-dehydro-6-deoxy-D-glucose  (cytosol)

61. CDP 4 dehydro 6 deoxyglucose reductase
   H+ + NADH + CDP-4-dehydro-6-deoxy-D-glucose → H2O + NAD+ + CDP-4-dehydro-3-6-dideoxy-D-glucose  (cytosol)

62. CDP abequose synthase
   H+ + NADH + CDP-4-dehydro-3-6-dideoxy-D-glucose → NAD+ + CDP-abequose  (cytosol)

63. Abequosyl transferase
   CDP-abequose + Undecaprenyl diphosphate galactose-rhamnose-mannose → CDP + H+ + Undecaprenyl diphosphate galactose-rhamnose-mannose-abequose  (cytosol)

64. O-antigen Acetyl-Transferase
   Acetyl-CoA + Undecaprenyl diphosphate galactose-rhamnose-mannose-abequose → CoA + Undecaprenyl diphosphate galactose-rhamnose-mannose-abequose-acetyl  (cytosol)

65. Glucose-1-phosphate thymidylyltransferase, EC 2.7.7.24
   DTTP + D-Glucose 1-phosphate + H+ → DTDPglucose + Diphosphate  (cytosol)
   Genes: WP_076598112.1

66. DTDPglucose 4,6-dehydratase, EC 4.2.1.46
   DTDPglucose → DTDP-4-dehydro-6-deoxy-D-glucose + H2O  (cytosol)
   Genes: WP_076598110.1 or WP_076598189.1

67. DTDP-4-dehydrorhamnose 3,5-epimerase, EC 5.1.3.13
   DTDP-4-dehydro-6-deoxy-D-glucose → DTDP-4-dehydro-6-deoxy-L-mannose  (cytosol)

68. DTDP-4-dehydrorhamnose reductase, EC 1.1.1.133
   DTDP-4-dehydro-6-deoxy-L-mannose + H+ + NADPH → DTDP-L-rhamnose + NADP+  (cytosol)
   Genes: WP_076598111.1

69. Rhamnosyl transferase
   DTDP-L-rhamnose + Undecaprenyl diphosphate galactose → DTDP + H+ + Undecaprenyl diphosphate galactose-rhamnose  (cytosol)

70. Mannosyl transferase
   GDP-D-mannose + Undecaprenyl diphosphate galactose-rhamnose → GDP + H+ + Undecaprenyl diphosphate galactose-rhamnose-mannose  (cytosol)

71. UTP-glucose-1-phosphate uridylyltransferase (irreversible), EC 2.7.7.9
   D-Glucose 1-phosphate + H+ + UTP → Diphosphate + UDPglucose  (cytosol)
   Genes: WP_076599286.1

72. UDPglucose 6-dehydrogenase, EC 1.1.1.22
   H2O + 2 NAD+ + UDPglucose → 3 H+ + 2 NADH + UDP-D-glucuronate  (cytosol)
   Genes: WP_076599513.1

73. Glutamine-fructose-6-phosphate transaminase, EC 2.6.1.16
   D-Fructose 6-phosphate + L-Glutamine → D-Glucosamine 6-phosphate + L-Glutamate  (cytosol)
   Genes: WP_076599163.1

74. Phosphoglucosamine mutase, EC 5.4.2.10
   D-Glucosamine 1-phosphate ⇌ D-Glucosamine 6-phosphate  (cytosol)

75. Glutamate racemase, EC 5.1.1.3
   D-Glutamate ⇌ L-Glutamate  (cytosol)
   Genes: WP_076599897.1

76. Myo-inositol 1-phosphatase, EC 3.1.3.25
   H2O + 1D-myo-Inositol 1-phosphate → Myo-Inositol + Phosphate  (cytosol)
   Genes: WP_076599949.1 or WP_084560514.1

77. Undecaprenyl-diphosphatase
   H2O + Undecaprenyl diphosphate → H+ + Phosphate + Undecaprenyl phosphate  (cytosol)
   Genes: WP_076598644.1

78. Undecaprenol-phosphate galactosephosphotransferase
   2 H+ + Undecaprenyl phosphate + UDPgalactose → UMP + Undecaprenyl diphosphate galactose  (cytosol)

79. GDP-mannose phyrophosphatase, EC 3.6.1.21
   GDP-D-mannose + H2O → GMP + 2 H+ + D-Mannose 1-phosphate  (cytosol)

80. Mannose-1-phosphate guanylyltransferase (GDP), EC 2.7.7.22
   GDP + H+ + D-Mannose 1-phosphate → GDP-D-mannose + Phosphate  (cytosol)
   Genes: WP_076599790.1

Genes: WP_076598475.1, WP_076598672.1, WP_076599911.1, WP_076599956.1, WP_076599561.1, WP_076598617.1, WP_084560508.1, WP_076599636.1, WP_076598949.1, WP_076598118.1, WP_076598377.1, WP_076599653.1, WP_076599335.1, WP_076598112.1, WP_076599286.1, WP_076599163.1, WP_076599897.1, WP_076599790.1, WP_076599949.1, WP_084560514.1, WP_076598711.1, WP_076598111.1, WP_076598110.1, WP_076598189.1, WP_076598155.1, WP_076598709.1, WP_076600037.1, WP_076598713.1, WP_076598712.1, WP_076598714.1, WP_076598092.1, WP_076598644.1, WP_076599513.1, WP_076598710.1